EMBL GEMs Psychromonas ingrahamii 37: Alanine and Aspartate Metabolism
Organism: Psychromonas ingrahamii 37
8 reactions and 12 genes.
The model file names no subsystems; reactions are grouped by the subsystem or pathway that their identifiers have in BiGG, VMH, KEGG or MetaCyc, so a group may be only a fragment of its pathway.

1. Alanine racemase (ALAR), EC 5.1.1.1
   L-Alanine <=> D-Alanine  (cytosol)
   Genes: WP_011768618.1 or WP_083761753.1

2. D-Amino acid dehydrogenase (DAAD), EC 1.4.99.1
   D-Alanine + FAD + H2O => FADH2 + Ammonium + Pyruvate  (cytosol)
   Genes: WP_011770392.1

3. L-alanine transaminase (ALATA_L), EC 2.6.1.2
   2-Oxoglutarate + L-Alanine <=> L-Glutamate + Pyruvate  (cytosol)
   Genes: WP_011768982.1 or WP_011769852.1

4. Aspartate transaminase (ASPTA), EC 2.6.1.1
   2-Oxoglutarate + L-Aspartate <=> L-Glutamate + Oxaloacetate  (cytosol)
   Genes: WP_011768479.1 or WP_011768982.1 or WP_011770304.1 or WP_011771009.1

5. Aspartate semialdehyde dehydrogenase  irreversible (ASADi), EC 1.2.1.11
   4-Phospho-L-aspartate + H+ + NADPH => L-Aspartate 4-semialdehyde + NADP+ + Phosphate  (cytosol)
   Genes: WP_011771445.1

6. L-asparaginase (ASNNpp), EC 3.5.1.38
   L-Asparagine + H2O => L-Aspartate + Ammonium  (periplasm)
   Genes: WP_011771632.1

7. L-asparaginase (ASNN), EC 3.5.1.38
   L-Asparagine + H2O => L-Aspartate + Ammonium  (cytosol)
   Genes: WP_011771632.1

8. Asparagine synthase (glutamine-hydrolysing) (ASNS1), EC 6.3.5.4
   L-Aspartate + ATP + L-Glutamine + H2O => AMP + L-Asparagine + L-Glutamate + H+ + Diphosphate  (cytosol)
   Genes: WP_011769506.1 or WP_011770928.1